# Steroid degradation - Marinomonas rhizomae
KEGG pathway mrhi00984
Organism: Marinomonas rhizomae (Prokaryotes > Bacteria > other Gammaproteobacteria > Marinomonas)
Derived from the reference map by orthology, which does not show that the pathway is active here.
Only part of this genome's gene assignments is listed here.
Class: Metabolism > Xenobiotics biodegradation and metabolism

[Reactions]
3-[(3aS,4S,5R,7aS)-5-Hydroxy-7a-methyl-1-oxooctahydro-1H-inden-4-yl]-3-oxopropanoyl-CoA => Acetyl-CoA + (3aS,4S,5R,7aS)-5-Hydroxy-7a-methyl-1-oxooctahydro-1H-indene-4-carboxyl-CoA. 3-[(3aS,4S,5R,7aS)-5-Hydroxy-7a-methyl-1-oxooctahydro-1H-inden-4-yl]-3-oxopropanoyl-CoA + CoA <=> (3aS,4S,5R,7aS)-5-Hydroxy-7a-methyl-1-oxooctahydro-1H-indene-4-carboxyl-CoA + Acetyl-CoA (R13479, EC 2.3.1.16). Catalysed by acetyl-CoA acyltransferase: fadA (KDW99_13295).
9-Carboxy-6-methyl-3,7-dioxononanoyl-CoA => Acetyl-CoA + 7-Carboxy-4-methyl-5-oxoheptanoyl-CoA. 9-Carboxy-6-methyl-3,7-dioxononanoyl-CoA + CoA <=> 7-Carboxy-4-methyl-5-oxoheptanoyl-CoA + Acetyl-CoA (R13483, EC 2.3.1.16). Catalysed by acetyl-CoA acyltransferase: fadA.
3,24-Dioxocholest-4-en-26-oyl-CoA => Propanoyl-CoA + 3-Oxochol-4-en-24-oyl-CoA. 3,24-Dioxocholest-4-en-26-oyl-CoA + CoA <=> 3-Oxochol-4-en-24-oyl-CoA + Propanoyl-CoA (R13467, EC 2.3.1.16). Catalysed by acetyl-CoA acyltransferase: fadA.
3,22-Dioxochol-4-en-24-oyl-CoA => Acetyl-CoA + 3-Oxopregnene-20-carboxyl-CoA. 3,22-Dioxochol-4-en-24-oyl-CoA + CoA <=> 3-Oxopregnene-20-carboxyl-CoA + Acetyl-CoA (R13471, EC 2.3.1.16). Catalysed by acetyl-CoA acyltransferase: fadA.
